Galactose metabolism in Massilia timonae CCUG 45783

Class: Carbohydrate metabolism. Proteins placed by automatic annotation (unreviewed entries).

Member: galactokinase (EC 2.7.1.6). Genes: galK (HMPREF9710_02934, K9DSN2)
  alpha-D-galactose + ATP = alpha-D-galactose 1-phosphate + ADP + H(+) [RHEA:13553]
Member: UDP-glucose--hexose-1-phosphate uridylyltransferase (EC 2.7.7.12). Genes: HMPREF9710_03654 (K9D8L7), HMPREF9710_02933 (K9DEM6)
  alpha-D-galactose 1-phosphate + UDP-alpha-D-glucose = alpha-D-glucose 1-phosphate + UDP-alpha-D-galactose [RHEA:13989]
Member: UDP-glucose 4-epimerase (EC 5.1.3.2). Genes: HMPREF9710_03894 (K9DPL8)
  UDP-alpha-D-glucose = UDP-alpha-D-galactose [RHEA:22168]
